A KEGG organism pathway
Organism: Siccibacter colletis (Prokaryotes > Bacteria > Enterobacteria > Siccibacter)
The steps and any description are KEGG's general ones. This genome's genes are matched to them by orthology.

Interactions and regulation (reference wiring, genes placed by orthology)
* Key: -> activation, -| inhibition, => induced expression, =| repressed expression, --- binding, -+- dissociation, ..> indirect effect, -/- lost interaction, ... state change.
* C18G peptide -> phoQ
* phoQ -> phoP
* phoP => pagP
* pmrB -> pmrA
* pmrA => eptA
* sapA --- sapB
* sapD --- sapB
* sapF --- sapC
* nlpE -> cpxA
* cpxA -> cpxR
* cpxR => amiA/amiC/amiB; ldtB group (ldtB, ldtA, KFZ77_07425 [ldtA_B_C_E], KFZ77_08260 [ldtA_B_C_E]); degP; dsbA; ppiA; marA
* marA => acrA; KFZ77_04775 [acrB]; tolC
* acrA --- KFZ77_04775 [acrB]
* the complex of acrA + KFZ77_04775 [acrB] --- tolC
* lpxA -> KDO2-lipid A

Genes
* phoQ (KFZ77_07545): two-component system sensor histidine kinase PhoQ [K07637; EC 2.7.13.3]
* phoP (KFZ77_07550): two-component system response regulator PhoP [K07660]
* eptB (KFZ77_00770): kdo(2)-lipid [K12975; EC 2.7.8.42]
* pagP (KFZ77_05335): lipid IV(A) palmitoyltransferase PagP [K12973; EC 2.3.1.251]
* pmrB (KFZ77_17520): two-component system sensor histidine kinase PmrB [K07643; EC 2.7.13.3]
* pmrA (KFZ77_17515): two-component system response regulator PmrA [K07771]
* eptA (KFZ77_17510): phosphoethanolamine transferase EptA [K03760; EC 2.7.8.43]
* sapA (KFZ77_10550): peptide ABC transporter substrate-binding protein SapA [K19226]
* sapB (KFZ77_10555): putrescine ABC transporter permease SapB [K19227]
* sapC (KFZ77_10560): peptide ABC transporter permease SapC [K19228]
* sapD (KFZ77_10565): peptide ABC transporter ATP-binding protein SapD [K19229]
* sapF (KFZ77_10570): peptide ABC transporter ATP-binding protein SapF [K19230]
* nlpE (KFZ77_03975): envelope stress response activation lipoprotein NlpE [K06079]
* cpxA (KFZ77_18335): envelope stress sensor histidine kinase CpxA [K07640; EC 2.7.13.3]
* cpxR (KFZ77_18330): envelope stress response regulator transcription factor CpxR [K07662]
* amiA (KFZ77_14050): N-acetylmuramoyl-L-alanine amidase AmiA [K01448; EC 3.5.1.28]
* amiC (KFZ77_15750): N-acetylmuramoyl-L-alanine amidase AmiC [K01448; EC 3.5.1.28]
* amiB (KFZ77_17305): N-acetylmuramoyl-L-alanine amidase AmiB [K01448; EC 3.5.1.28]
* ldtB (KFZ77_06170): L,D-transpeptidase [K19236]
* KFZ77_07425: L,D-transpeptidase family protein [K19236]
* KFZ77_08260: L,D-transpeptidase family protein [K19236]
* ldtA (KFZ77_12550): L,D-transpeptidase [K19236]
* degP (KFZ77_03820): serine endoprotease DegP [K04771; EC 3.4.21.107]
* dsbA (KFZ77_18685): thiol:disulfide interchange protein DsbA [K03673; EC 1.8.4.15]
* ppiA (KFZ77_01515): peptidylprolyl isomerase [K03767; EC 5.2.1.8]
* marA (KFZ77_09065): MDR efflux pump AcrAB transcriptional activator MarA [K13632]
* acrA (KFZ77_04780): multidrug efflux RND transporter periplasmic adaptor subunit AcrA [K03585]
* KFZ77_04775: multidrug efflux RND transporter permease subunit [K18138]
* tolC (KFZ77_02970): outer membrane channel protein TolC [K12340]
* lpxA (KFZ77_03910): acyl-ACP--UDP-N-acetylglucosamine O-acyltransferase [K00677; EC 2.3.1.129]

The pathway described above: Cationic antimicrobial peptide (CAMP) resistance - Siccibacter colletis
KEGG pathway scol01503
Class: Human Diseases > Drug resistance: antimicrobial
